Polypeptide chain elongation in Pontibaca methylaminivorans

Class: Protein biosynthesis. Proteins placed by automatic annotation (unreviewed entries).

Other members. Genes: efp (SAMN05421849_1585, A0A1R3WWV8)
